Organism: Rattus norvegicus (translated from human by orthology)

Regulation collected from pathway and interaction resources:
Cdk2 acts on [this gene product] [BioGRID, HINT, HPRD, Lit-BM-17, PhosphoPoint, SPIKE, Wang; PMID 10559988, 12191604, 19423708, 10652300, 11264176, 12190313, 12970441, 7799941, 8463339, 9041194, 16777603, 12800980, 14681231, 14701826, 15583032, 15601848, 16009130, 16159883, 25241761, 8397206, 8565853, 9636170, 16189514]
A0A0G2K2H2 inhibits [this gene product] [HINT, HPRD, IntAct, Lit-BM-17, SPIKE, Wang; PMID 10022926, 16982699, 29997244, 7478582, 8756624, 15232106, 25241761, 32814053, 12383116, 16009130, 16189514]
A6I3C9 activates [this gene product] [ACSN, BioGRID, HPRD, SPIKE, Wang; PMID 1075565, 15279786, 17303408, 17568790, 17660363, 18073536, 18590585, 18786381, 7575488, 10926775, 16189514]
Cdk7 inhibits [this gene product] [ACSN, Wang; PMID 11900249, 11959850, 12648680, 15703371, 16697054, 17386261, 17884153, 19667075, 19809470, 19847258, 7533895]
Cdkn1b inhibits [this gene product] [HINT, HPRD, IntAct, Lit-BM-17, SPIKE, Wang; PMID 10022926, 16774918, 29997244, 33961781, 7478582, 18692475, 32814053, 15583032, 16189514]
Cdc20 (Cell division cycle protein 20 homolog) acts on [this gene product] [ACSN, ELM, HINT, Lit-BM-17; PMID 15577895, 15840442, 25669885, 10679238, 25859049, 19477924]
Cdk1 (Cyclin-dependent kinase 1) acts on [this gene product] [BioGRID, HINT, HPRD, PhosphoPoint, SPIKE, Wang; PMID 1628647, 7799941, 8463339, 8565853, 16189514]
Plk1 acts on [this gene product] [ACSN; PMID 18931676, 19270156, 19622404, 19686080]
Elavl1 (ELAV-like protein 1) activates [this gene product] [SPIKE; PMID 12963828, 18519672]
Signalling regulators without a cited paper, each activates [this gene product]: A0A8I5ZY95, A6HJ62, Nmi, Rara, Stat5b, Tfdp1, Zbtb16 [Wang]
Signalling regulators without a cited paper, each inhibits [this gene product]: Atr, Cdkn1c [Wang]
A6JX14 induces transcription of [this gene product] [ExTRI, GEREDB, TRRUST, DoRothEA confidence D; PMID 11264176, 15922873]
Sp1 (Transcription factor Sp1) induces transcription of [this gene product] [DoRothEA-A, ExTRI, HTRI, HTRIdb, RegNetwork, TRED, DoRothEA confidence A; PMID 10196209, 15922873]
Tp53 (Cellular tumor antigen p53) induces transcription of [this gene product] [ExTRI, GEREDB, RegNetwork, TFactS, TRED, TRRUST, DoRothEA confidence A; PMID 15456866, 17530187]
A0A8I5ZY95 induces transcription of [this gene product] [DoRothEA-A, ExTRI, HTRI, HTRIdb, RegNetwork, TRED, TRRUST, DoRothEA confidence A; PMID 10590070]
A6KCI3 represses transcription of [this gene product] [RegNetwork, TRED, TRRUST, DoRothEA confidence A; PMID 12044952]
Crem induces transcription of [this gene product] [TRRUST, DoRothEA confidence D; PMID 7760825]
Lef1 induces transcription of [this gene product] [NTNU.Curated; PMID 17885813]
Rara represses transcription of [this gene product] [DoRothEA-A, KEGG, SIGNOR, TRRUST, DoRothEA confidence A; PMID 11090075]
Sp3 induces transcription of [this gene product] [HTRI, HTRIdb, DoRothEA confidence D; PMID 10196209]
Binding partners, no direction known: A0A0G2JZE6 [HPRD, Lit-BM-17, SPIKE; PMID 15159402, 16189514]; A6HG95 [HPRD, Lit-BM-17; PMID 15159402]; A6HJD2 [HPRD, SPIKE; PMID 10373534, 9244350, 16713569]; A6HYZ1 [HPRD, SPIKE; PMID 15159402, 16189514]; A6JX14 [HINT, HPRD, SPIKE; PMID 10593981, 11264176, 16189514]; Gps2 [HPRD, Lit-BM-17, SPIKE; PMID 15159402, 16189514]; H1-1 [BioGRID, HINT; PMID 9860976, 8397206, 8565853]; Proca1 [HPRD, Lit-BM-17; PMID 15159402]; Ptk2 [Lit-BM-17, SPIKE; PMID 17353931, 25241761, 17145710]; Xrcc6 [HPRD, SPIKE; PMID 15159402, 16189514]

Target: Ccna1
Identifier: Q6AY13
Protein name: Cyclin-A1